Homoserine biosynthesis

Organism: Oryza brachyantha
Source: Plant Reactome R-OBR-1119295; GO: L-homoserine biosynthetic process (GO:0009090)

Inferred computationally, by protein orthology, from the curated rice pathway; names of forms and residue numbers follow that pathway's proteins.

Part of: Amino acid biosynthesis

Steps in order:

1. aspartate kinase
Inputs: L-Asp + ATP
Outputs: L-aspartyl-4-phosphate + ADP
Compartment: cytosol
Enzyme or catalyst: aspartate kinase, aspartate kinase activity (EC 2.7.2.4)
Where:
  L-Asp = L-aspartate(1-)
  L-aspartyl-4-phosphate = 4-phospho-L-aspartic acid
  aspartate kinase = any of OB03G48000, LOC102715505, OB01G51590, LOC102716143, OB09G12600
Next: step 2
Leads on, in another pathway, to: aspartate-semialdehyde dehydrogenase plastidic (in Lysine biosynthesis VI)

2. aspartate-semialdehyde dehydrogenase
Inputs: L-aspartyl-4-phosphate + NADPH + H+
Outputs: L-aspartate-semialdehyde + NADP+ + Pi
Compartment: cytosol
Enzyme or catalyst: aspartate-semialdehyde dehydrogenase, aspartate-semialdehyde dehydrogenase (NADP+) activity (EC 1.2.1.11)
Where:
  L-aspartate-semialdehyde = L-aspartic 4-semialdehyde
  aspartate-semialdehyde dehydrogenase = any of LOC102707102, OB03G41970, LOC102708927
Next: step 3
Leads on, in another pathway, to: dihydrodipicolinate synthase (in Lysine biosynthesis I)

3. homoserine dehydrogenase
Inputs: L-aspartate-semialdehyde + H+ + NAD(P)H
Outputs: homoserine + NAD(P)+
Compartment: cytosol
Enzyme or catalyst: homoserine dehydrogenase, homoserine dehydrogenase activity (EC 1.1.1.3)
Where:
  NAD(P)H = any of NADH, NADPH
  homoserine = L-homoserine
  NAD(P)+ = any of NAD+, NADP+
  homoserine dehydrogenase = any of LOC102709699, LOC102715505, OB09G12600
Leads on, in another pathway, to: homoserine kinase (in Methionine biosynthesis II)

Members (9): LOC102707102, LOC102708927, LOC102709699, LOC102715505, LOC102716143, OB01G51590, OB03G41970, OB03G48000, OB09G12600